Organism: Gossypium raimondii. PlantSEED functional roles with their genes and reactions; genes were assigned by protein similarity to curated Arabidopsis enzymes.

Tetrahydrofolate transport
  genes: Gorai.011G100500.1, Gorai.011G165800.1, Gorai.006G240100.1
  Tetrahydrofolate [inside] <=> Tetrahydrofolate [outside]
5-Methylenetetrahydrofolate transport
  genes: Gorai.011G100500.1, Gorai.011G165800.1, Gorai.006G240100.1
  5-10-Methylenetetrahydrofolate [inside] <=> 5-10-Methylenetetrahydrofolate [outside]
5-Methyltetrahydrofolate transport
  genes: Gorai.011G100500.1, Gorai.011G165800.1, Gorai.006G240100.1
  5-Methyltetrahydrofolate [inside] <=> 5-Methyltetrahydrofolate [outside]
10-Formyltetrahydrofolate transport
  genes: Gorai.011G100500.1, Gorai.011G165800.1, Gorai.006G240100.1
  10-Formyltetrahydrofolate [inside] <=> 10-Formyltetrahydrofolate [outside]
5-Formyltetrahydrofolate transport
  genes: Gorai.011G100500.1, Gorai.011G165800.1, Gorai.006G240100.1
  5-Formyltetrahydrofolate [inside] <=> 5-Formyltetrahydrofolate [outside]
5-Methylenyltetrahydrofolate transport
  genes: Gorai.011G100500.1, Gorai.011G165800.1, Gorai.006G240100.1
  5-10-Methenyltetrahydrofolate [inside] <=> 5-10-Methenyltetrahydrofolate [outside]

PlantSEED subsystem: Cofactor transport.
Class: Cofactors; Transport